AMP biosynthesis via de novo pathway in Paraburkholderia caffeinitolerans

Class: Purine metabolism. Proteins placed by automatic annotation (unreviewed entries).

Sub-pathway: AMP from IMP
Step 1 of 2: adenylosuccinate synthase (EC 6.3.4.4). Genes: purA (LMG28688_02932, A0A6J5G2D2)
  IMP + L-aspartate + GTP = N(6)-(1,2-dicarboxyethyl)-AMP + GDP + phosphate + 2 H(+) [RHEA:15753]
Step 2 of 2: adenylosuccinate lyase (EC 4.3.2.2). Genes: purB (LMG28688_00010, A0A6J5FD36)
  N(6)-(1,2-dicarboxyethyl)-AMP = fumarate + AMP [RHEA:16853]
  (2S)-2-[5-amino-1-(5-phospho-beta-D-ribosyl)imidazole-4-carboxamido]succinate = 5-amino-1-(5-phospho-beta-D-ribosyl)imidazole-4-carboxamide + fumarate [RHEA:23920]
